L-valine biosynthesis in Dictyobacter kobayashii

Class: Amino-acid biosynthesis. Proteins placed by automatic annotation (unreviewed entries).

Sub-pathway: L-valine from pyruvate
Step 1 of 4: acetolactate synthase (EC 2.2.1.6). Genes: ilvH (KDK_42430, A0A402AMT3), KDK_42420 (A0A402AMY3)
  2 pyruvate + H(+) = (2S)-2-acetolactate + CO2 [RHEA:25249]
Step 2 of 4: ketol-acid reductoisomerase (NADP(+)) (EC 1.1.1.86); ketol-acid reductoisomerase [NAD(P)(+)] (EC 1.1.1.383). Genes: ilvC_1 (KDK_40750, A0A402AMM3), ilvC_2 (KDK_42440, A0A402AN36)
  (2R)-2,3-dihydroxy-3-methylbutanoate + NADP(+) = (2S)-2-acetolactate + NADPH + H(+) [RHEA:22068]
  (2R,3R)-2,3-dihydroxy-3-methylpentanoate + NADP(+) = (S)-2-ethyl-2-hydroxy-3-oxobutanoate + NADPH + H(+) [RHEA:13493]
Step 3 of 4: dihydroxy-acid dehydratase (EC 4.2.1.9). Genes: ilvD (KDK_78730, A0A402AYE2)
  (2R,3R)-2,3-dihydroxy-3-methylpentanoate = (S)-3-methyl-2-oxopentanoate + H2O [RHEA:27694]
  (2R)-2,3-dihydroxy-3-methylbutanoate = 3-methyl-2-oxobutanoate + H2O [RHEA:24809]
Step 4 of 4: branched-chain-amino-acid transaminase (EC 2.6.1.42). Genes: ilvE (KDK_21810, A0A402AGY4)
  L-leucine + 2-oxoglutarate = 4-methyl-2-oxopentanoate + L-glutamate [RHEA:18321]
  L-isoleucine + 2-oxoglutarate = (S)-3-methyl-2-oxopentanoate + L-glutamate [RHEA:24801]
  L-valine + 2-oxoglutarate = 3-methyl-2-oxobutanoate + L-glutamate [RHEA:24813]
